Organism: Gloeobacter kilaueensis JS1. Proteins placed by automatic annotation (unreviewed entries).

Sub-pathway: S-methyl-5-thio-alpha-D-ribose 1-phosphate from S-methyl-5'-thioadenosine (phosphorylase route)
Step 1 of 1: S-methyl-5'-thioadenosine phosphorylase (EC 2.4.2.28). Genes: mtaP (GKIL_1419, U5QIZ9)
  S-methyl-5'-thioadenosine + phosphate = 5-(methylsulfanyl)-alpha-D-ribose 1-phosphate + adenine [RHEA:11852]

Sub-pathway: L-methionine from S-methyl-5-thio-alpha-D-ribose 1-phosphate
Step 1 of 6: S-methyl-5-thioribose-1-phosphate isomerase (EC 5.3.1.23). Genes: mtnA (GKIL_2503, U5QMB2)
  5-(methylsulfanyl)-alpha-D-ribose 1-phosphate = 5-(methylsulfanyl)-D-ribulose 1-phosphate [RHEA:19989]
Step 2 of 6: methylthioribulose 1-phosphate dehydratase (EC 4.2.1.109). Genes: mtnB (GKIL_1169, U5QID7)
  5-(methylsulfanyl)-D-ribulose 1-phosphate = 5-methylsulfanyl-2,3-dioxopentyl phosphate + H2O [RHEA:15549]
Step 3 of 6: acireductone synthase (EC 3.1.3.77). Genes: mtnC (GKIL_3118, U5QP70)
  5-methylsulfanyl-2,3-dioxopentyl phosphate + H2O = 1,2-dihydroxy-5-(methylsulfanyl)pent-1-en-3-one + phosphate [RHEA:21700]
Step 5 of 6: acireductone dioxygenase (Fe(2+)-requiring) (EC 1.13.11.54); acireductone dioxygenase (Ni(2+)-requiring) (EC 1.13.11.53). Genes: mtnD (GKIL_1170, U5QES7)
  1,2-dihydroxy-5-(methylsulfanyl)pent-1-en-3-one + O2 = 4-methylsulfanyl-2-oxobutanoate + formate + 2 H(+) [RHEA:24504]
  1,2-dihydroxy-5-(methylsulfanyl)pent-1-en-3-one + O2 = 3-(methylsulfanyl)propanoate + CO + formate + 2 H(+) [RHEA:14161]

Pathway: L-methionine biosynthesis via salvage pathway (amino-acid biosynthesis) in Gloeobacter kilaueensis JS1.
